A KEGG organism pathway
Organism: Streptomyces cathayae (Prokaryotes > Bacteria > Actinomycetota > Streptomyces)
Derived from the reference map by orthology, which does not show that the pathway is active here.
Only part of this genome's gene assignments is listed here.

## Reactions
- D-Glucose 1-phosphate => UDP-glucose. UTP + D-Glucose 1-phosphate <=> Diphosphate + UDP-glucose (R00289, EC 2.7.7.9). Catalysed by UTP--glucose-1-phosphate uridylyltransferase: galU (PYS65_21065).
- L-Xylulose <=> L-Xylulose 1-phosphate. ATP + L-Xylulose <=> ADP + L-Xylulose 1-phosphate (R01902, EC 2.7.1.5). Catalysed by rhamnulokinase: PYS65_01590.
- L-Xylulose <=> L-Lyxose (R01906, EC 5.3.1.-). Catalysed by L-rhamnose isomerase / sugar isomerase: rhaI (PYS65_01580).
- D-Xylose <=> D-Xylulose (R01432, EC 5.3.1.5). Catalysed by xylose isomerase: xylA (PYS65_31215).
- Xylitol => D-Xylose. Xylitol + Oxygen <=> D-Xylose + Hydrogen peroxide (R07152, EC 1.1.3.41). Catalysed by alditol oxidase: PYS65_07355.
- Pectate => 4-(4-Deoxy-alpha-D-gluc-4-enuronosyl)-D-galacturonate. Pectate <=> 4-(4-Deoxy-alpha-D-gluc-4-enuronosyl)-D-galacturonate + Pectate (R02361, EC 4.2.2.2). Catalysed by pectate lyase: PYS65_28085.
- D-Ribulose 5-phosphate <=> D-Xylulose 5-phosphate (R01529, EC 5.1.3.1). Catalysed by ribulose-phosphate 3-epimerase: rpe (PYS65_30070).
- D-Ribitol 5-phosphate <=> D-Ribulose 5-phosphate. D-Ribitol 5-phosphate + NADP+ <=> D-Ribulose 5-phosphate + NADPH + H+ (R01525, EC 1.1.1.405). Catalysed by ribitol-5-phosphate 2-dehydrogenase (NADP+) / D-ribitol-5-phosphate cytidylyltransferase: PYS65_24350.
- D-Ribitol 5-phosphate <=> CDP-ribitol. CTP + D-Ribitol 5-phosphate <=> Diphosphate + CDP-ribitol (R02921, EC 2.7.7.40). Catalysed by ribitol-5-phosphate 2-dehydrogenase (NADP+) / D-ribitol-5-phosphate cytidylyltransferase: PYS65_24350.

This pathway is Pentose and glucuronate interconversions - Streptomyces cathayae.
KEGG pathway scay00040
Class: Metabolism > Carbohydrate metabolism
